L-phenylalanine biosynthesis in Polynucleobacter arcticus

Class: Amino-acid biosynthesis. Proteins placed by automatic annotation (unreviewed entries).

Sub-pathway: phenylpyruvate from prephenate
Step 1 of 1: prephenate dehydratase (EC 4.2.1.51); chorismate mutase (EC 5.4.99.5). Genes: DN92_08265 (A0A6M9PKI1)
  prephenate + H(+) = 3-phenylpyruvate + CO2 + H2O [RHEA:21648]
  chorismate = prephenate [RHEA:13897]
